Valine, leucine and isoleucine biosynthesis - Drosophila hydei
KEGG pathway dhe00290
Organism: Drosophila hydei (Eukaryotes > Animals > Insects > Diptera)
The steps and any description are KEGG's general ones. This genome's genes are matched to them by orthology.
Class: Metabolism > Amino acid metabolism

Reactions:
  3-Methyl-2-oxobutanoic acid => L-Valine. L-Valine + 2-Oxoglutarate <=> 3-Methyl-2-oxobutanoic acid + L-Glutamate (R01214, EC 2.6.1.42). Catalysed by branched-chain amino acid aminotransferase: Bcat (111596709).
  (S)-3-Methyl-2-oxopentanoic acid => L-Isoleucine. L-Isoleucine + 2-Oxoglutarate <=> (S)-3-Methyl-2-oxopentanoic acid + L-Glutamate (R02199, EC 2.6.1.42). Catalysed by branched-chain amino acid aminotransferase: Bcat.
  L-Threonine => 2-Oxobutanoate. L-Threonine <=> 2-Oxobutanoate + Ammonia (R00996, EC 4.3.1.19). Catalysed by threonine dehydratase: 111595693.
  L-Leucine <=> 4-Methyl-2-oxopentanoate. L-Leucine + 2-Oxoglutarate <=> 4-Methyl-2-oxopentanoate + L-Glutamate (R01090, EC 2.6.1.42). Catalysed by branched-chain amino acid aminotransferase: Bcat.
